Fatty acid degradation - Alcaligenes aquatilis
KEGG pathway aaqu00071
Organism: Alcaligenes aquatilis (Prokaryotes > Bacteria > Betaproteobacteria > Alcaligenes)
Projected from a reference pathway through KEGG orthologs, so not all of it need apply to this organism.
Only part of this genome's gene assignments is listed here.
Class: Metabolism > Lipid metabolism

## beta-Oxidation (module M00087, complete in this genome)
Step 1: Palmitoyl-CoA => trans-Hexadec-2-enoyl-CoA. Palmitoyl-CoA + FAD <=> trans-Hexadec-2-enoyl-CoA + FADH2 (R01279, EC 1.3.8.7). Catalysed by acyl-CoA dehydrogenase: D3M96_02000, D3M96_09385.
Step 2: trans-Hexadec-2-enoyl-CoA <=> (S)-3-Hydroxyhexadecanoyl-CoA. (S)-3-Hydroxyhexadecanoyl-CoA <=> trans-Hexadec-2-enoyl-CoA + H2O (R04738, EC 4.2.1.17). Catalysed by enoyl-CoA hydratase: D3M96_17810; 3-hydroxyacyl-CoA dehydrogenase / enoyl-CoA hydratase / 3-hydroxybutyryl-CoA epimerase: D3M96_19410.
Step 3: (S)-3-Hydroxyhexadecanoyl-CoA <=> 3-Oxopalmitoyl-CoA. (S)-3-Hydroxyhexadecanoyl-CoA + NAD+ <=> 3-Oxopalmitoyl-CoA + NADH + H+ (R04737, EC 1.1.1.35). Catalysed by 3-hydroxyacyl-CoA dehydrogenase / enoyl-CoA hydratase / 3-hydroxybutyryl-CoA epimerase: D3M96_19410; 3-hydroxyacyl-CoA dehydrogenase: D3M96_18330.
Step 4: 3-Oxopalmitoyl-CoA <=> Tetradecanoyl-CoA + Acetyl-CoA. Tetradecanoyl-CoA + Acetyl-CoA <=> CoA + 3-Oxopalmitoyl-CoA (R03991, EC 2.3.1.16). Catalysed by acetyl-CoA acyltransferase: D3M96_18325.
Step 5: Tetradecanoyl-CoA => trans-Tetradec-2-enoyl-CoA. Tetradecanoyl-CoA + FAD <=> trans-Tetradec-2-enoyl-CoA + FADH2 (R03990, EC 1.3.8.7). Catalysed by acyl-CoA dehydrogenase: D3M96_02000, D3M96_09385.
Step 6: trans-Tetradec-2-enoyl-CoA <=> (S)-3-Hydroxytetradecanoyl-CoA. (S)-3-Hydroxytetradecanoyl-CoA <=> trans-Tetradec-2-enoyl-CoA + H2O (R04740, EC 4.2.1.17). Catalysed by enoyl-CoA hydratase: D3M96_17810; 3-hydroxyacyl-CoA dehydrogenase / enoyl-CoA hydratase / 3-hydroxybutyryl-CoA epimerase: D3M96_19410.
Step 7: (S)-3-Hydroxytetradecanoyl-CoA <=> 3-Oxotetradecanoyl-CoA. (S)-3-Hydroxytetradecanoyl-CoA + NAD+ <=> 3-Oxotetradecanoyl-CoA + NADH (R04739, EC 1.1.1.35). Catalysed by 3-hydroxyacyl-CoA dehydrogenase / enoyl-CoA hydratase / 3-hydroxybutyryl-CoA epimerase: D3M96_19410; 3-hydroxyacyl-CoA dehydrogenase: D3M96_18330.
Step 8: 3-Oxotetradecanoyl-CoA <=> Lauroyl-CoA + Acetyl-CoA. Lauroyl-CoA + Acetyl-CoA <=> CoA + 3-Oxotetradecanoyl-CoA (R03858, EC 2.3.1.16). Catalysed by acetyl-CoA acyltransferase: D3M96_18325.
Step 9: Lauroyl-CoA => 2-trans-Dodecenoyl-CoA. Lauroyl-CoA + FAD <=> 2-trans-Dodecenoyl-CoA + FADH2 (R03857, EC 1.3.8.7). Catalysed by acyl-CoA dehydrogenase: D3M96_02000, D3M96_09385.
Step 10: 2-trans-Dodecenoyl-CoA <=> (S)-3-Hydroxydodecanoyl-CoA. (S)-3-Hydroxydodecanoyl-CoA <=> 2-trans-Dodecenoyl-CoA + H2O (R04170, EC 4.2.1.17). Catalysed by enoyl-CoA hydratase: D3M96_17810; 3-hydroxyacyl-CoA dehydrogenase / enoyl-CoA hydratase / 3-hydroxybutyryl-CoA epimerase: D3M96_19410.
Step 11: (S)-3-Hydroxydodecanoyl-CoA <=> 3-Oxododecanoyl-CoA. (S)-3-Hydroxydodecanoyl-CoA + NAD+ <=> 3-Oxododecanoyl-CoA + NADH + H+ (R04741, EC 1.1.1.35). Catalysed by 3-hydroxyacyl-CoA dehydrogenase / enoyl-CoA hydratase / 3-hydroxybutyryl-CoA epimerase: D3M96_19410; 3-hydroxyacyl-CoA dehydrogenase: D3M96_18330.
Step 12: 3-Oxododecanoyl-CoA <=> Decanoyl-CoA + Acetyl-CoA. Decanoyl-CoA + Acetyl-CoA <=> CoA + 3-Oxododecanoyl-CoA (R04742, EC 2.3.1.16). Catalysed by acetyl-CoA acyltransferase: D3M96_18325.
Step 13: Decanoyl-CoA => trans-Dec-2-enoyl-CoA. Decanoyl-CoA + FAD <=> trans-Dec-2-enoyl-CoA + FADH2 (R04754, EC 1.3.8.7). Catalysed by acyl-CoA dehydrogenase: D3M96_02000, D3M96_09385.
Step 14: trans-Dec-2-enoyl-CoA <=> (S)-Hydroxydecanoyl-CoA. (S)-Hydroxydecanoyl-CoA <=> trans-Dec-2-enoyl-CoA + H2O (R04744, EC 4.2.1.17). Catalysed by enoyl-CoA hydratase: D3M96_17810; 3-hydroxyacyl-CoA dehydrogenase / enoyl-CoA hydratase / 3-hydroxybutyryl-CoA epimerase: D3M96_19410.
Step 15: (S)-Hydroxydecanoyl-CoA <=> 3-Oxodecanoyl-CoA. (S)-Hydroxydecanoyl-CoA + NAD+ <=> 3-Oxodecanoyl-CoA + NADH + H+ (R04743, EC 1.1.1.35). Catalysed by 3-hydroxyacyl-CoA dehydrogenase: D3M96_18330.
Step 16: 3-Oxodecanoyl-CoA <=> Octanoyl-CoA + Acetyl-CoA. Octanoyl-CoA + Acetyl-CoA <=> CoA + 3-Oxodecanoyl-CoA (R03778, EC 2.3.1.16). Catalysed by acetyl-CoA acyltransferase: D3M96_18325.
Step 17: Octanoyl-CoA => trans-Oct-2-enoyl-CoA. Octanoyl-CoA + FAD <=> trans-Oct-2-enoyl-CoA + FADH2 (R03777, EC 1.3.8.7). Catalysed by acyl-CoA dehydrogenase: D3M96_02000, D3M96_09385.
Step 18: trans-Oct-2-enoyl-CoA <=> (S)-3-Hydroxyoctanoyl-CoA. (S)-3-Hydroxyoctanoyl-CoA <=> trans-Oct-2-enoyl-CoA + H2O (R04746, EC 4.2.1.17). Catalysed by enoyl-CoA hydratase: D3M96_17810; 3-hydroxyacyl-CoA dehydrogenase / enoyl-CoA hydratase / 3-hydroxybutyryl-CoA epimerase: D3M96_19410.
Step 19: (S)-3-Hydroxyoctanoyl-CoA <=> 3-Oxooctanoyl-CoA. (S)-3-Hydroxyoctanoyl-CoA + NAD+ <=> 3-Oxooctanoyl-CoA + NADH + H+ (R04745, EC 1.1.1.35). Catalysed by 3-hydroxyacyl-CoA dehydrogenase / enoyl-CoA hydratase / 3-hydroxybutyryl-CoA epimerase: D3M96_19410; 3-hydroxyacyl-CoA dehydrogenase: D3M96_18330.
Step 20: 3-Oxooctanoyl-CoA <=> Hexanoyl-CoA + Acetyl-CoA. Hexanoyl-CoA + Acetyl-CoA <=> CoA + 3-Oxooctanoyl-CoA (R04747, EC 2.3.1.16). Catalysed by acetyl-CoA acyltransferase: D3M96_18325.
Step 21: Hexanoyl-CoA => trans-Hex-2-enoyl-CoA. Hexanoyl-CoA + FAD <=> trans-Hex-2-enoyl-CoA + FADH2 (R04751, EC 1.3.8.7). Catalysed by acyl-CoA dehydrogenase: D3M96_02000, D3M96_09385.
Step 22: trans-Hex-2-enoyl-CoA <=> (S)-Hydroxyhexanoyl-CoA. (S)-Hydroxyhexanoyl-CoA <=> trans-Hex-2-enoyl-CoA + H2O (R04749, EC 4.2.1.17). Catalysed by enoyl-CoA hydratase: D3M96_17810; 3-hydroxyacyl-CoA dehydrogenase / enoyl-CoA hydratase / 3-hydroxybutyryl-CoA epimerase: D3M96_19410.
Step 23: (S)-Hydroxyhexanoyl-CoA <=> 3-Oxohexanoyl-CoA. (S)-Hydroxyhexanoyl-CoA + NAD+ <=> 3-Oxohexanoyl-CoA + NADH + H+ (R04748, EC 1.1.1.35). Catalysed by 3-hydroxyacyl-CoA dehydrogenase / enoyl-CoA hydratase / 3-hydroxybutyryl-CoA epimerase: D3M96_19410; 3-hydroxyacyl-CoA dehydrogenase: D3M96_18330.
Step 24: 3-Oxohexanoyl-CoA <=> Butanoyl-CoA + Acetyl-CoA. Acetyl-CoA + Butanoyl-CoA <=> CoA + 3-Oxohexanoyl-CoA (R01177, EC 2.3.1.16, 2.3.1.9). Catalysed by acetyl-CoA C-acetyltransferase: D3M96_00570, D3M96_11250, D3M96_11255, D3M96_14880, D3M96_19405; acetyl-CoA acyltransferase: D3M96_18325.
Step 25: Butanoyl-CoA => Crotonoyl-CoA. Butanoyl-CoA + FAD <=> FADH2 + Crotonoyl-CoA (R01175, EC 1.3.8.7). Catalysed by acyl-CoA dehydrogenase: D3M96_02000, D3M96_09385.
Step 26: Crotonoyl-CoA <=> (S)-3-Hydroxybutanoyl-CoA. (S)-3-Hydroxybutanoyl-CoA <=> Crotonoyl-CoA + H2O (R03026, EC 4.2.1.17). Catalysed by enoyl-CoA hydratase: D3M96_17810; 3-hydroxyacyl-CoA dehydrogenase / enoyl-CoA hydratase / 3-hydroxybutyryl-CoA epimerase: D3M96_19410.
Step 27: (S)-3-Hydroxybutanoyl-CoA <=> Acetoacetyl-CoA. (S)-3-Hydroxybutanoyl-CoA + NAD+ <=> Acetoacetyl-CoA + NADH + H+ (R01975, EC 1.1.1.35). Catalysed by 3-hydroxyacyl-CoA dehydrogenase / enoyl-CoA hydratase / 3-hydroxybutyryl-CoA epimerase: D3M96_19410; 3-hydroxyacyl-CoA dehydrogenase: D3M96_18330.
Step 28: Acetoacetyl-CoA <=> Acetyl-CoA. 2 Acetyl-CoA <=> CoA + Acetoacetyl-CoA (R00238, EC 2.3.1.16, 2.3.1.9). Catalysed by acetyl-CoA C-acetyltransferase: D3M96_00570, D3M96_11250, D3M96_11255, D3M96_14880, D3M96_19405; acetyl-CoA acyltransferase: D3M96_18325.

## Further reactions
  Hexadecanoic acid <=> Palmitoyl-CoA. ATP + Hexadecanoic acid + CoA <=> AMP + Palmitoyl-CoA + Diphosphate (R01280, EC 6.2.1.3). Catalysed by long-chain-fatty-acid---CoA ligase: D3M96_00950, D3M96_04775, D3M96_19430.
  (S)-3-Hydroxybutanoyl-CoA <=> (R)-3-Hydroxybutanoyl-CoA (R03276, EC 5.1.2.3). Catalysed by 3-hydroxyacyl-CoA dehydrogenase / enoyl-CoA hydratase / 3-hydroxybutyryl-CoA epimerase: D3M96_19410.
  Glutaryl-CoA => Crotonoyl-CoA. Glutaryl-CoA + FAD <=> FADH2 + Crotonoyl-CoA + CO2 (R02487, EC 1.3.8.6). Catalysed by glutaryl-CoA dehydrogenase: D3M96_04505.
  Primary alcohol <=> Aldehyde. Primary alcohol + NAD+ <=> Aldehyde + NADH + H+ (R00623, EC 1.1.1.1). Catalysed by S-(hydroxymethyl)glutathione dehydrogenase / alcohol dehydrogenase: D3M96_18890; alcohol dehydrogenase: D3M96_06370.
  Aldehyde <=> Fatty acid. Aldehyde + NAD+ + H2O <=> Fatty acid + NADH + H+ (R00631, EC 1.2.1.3). Catalysed by aldehyde dehydrogenase (NAD+): D3M96_04455.
  Oxidized rubredoxin => Reduced rubredoxin. 2 Reduced rubredoxin + NAD+ + H+ <=> 2 Oxidized rubredoxin + NADH (R02000, EC 1.18.1.3). Catalysed by 3-phenylpropionate/trans-cinnamate dioxygenase ferredoxin reductase component: D3M96_14795, D3M96_16050.

## Modules complete in this genome
  beta-Oxidation, acyl-CoA synthesis (M00086)
  beta-Oxidation (M00087)
